Siroheme biosynthesis in Tenacibaculum holothuriorum

Class: Porphyrin-containing compound metabolism. Proteins placed by automatic annotation (unreviewed entries).

Sub-pathway: sirohydrochlorin from precorrin-2
Step 1 of 1: precorrin-2 dehydrogenase (EC 1.3.1.76). Genes: WH52_08700 (A0A1Y2PC91)
  precorrin-2 + NAD(+) = sirohydrochlorin + NADH + 2 H(+) [RHEA:15613]
